Glycerophospholipid metabolism in Pukyongiella litopenaei

Class: Membrane lipid metabolism. Proteins placed by automatic annotation (unreviewed entries).

Member: glycerol-3-phosphate dehydrogenase [NAD(P)(+)] (EC 1.1.1.94); glycerol-3-phosphate dehydrogenase (NAD(+)) (EC 1.1.1.8). Genes: gpsA (C6Y53_05355, A0A2S0MMT8)
  sn-glycerol 3-phosphate + NAD(+) = dihydroxyacetone phosphate + NADH + H(+) [RHEA:11092]
  sn-glycerol 3-phosphate + NADP(+) = dihydroxyacetone phosphate + NADPH + H(+) [RHEA:11096]
